Organism: Triticum turgidum
Source: MapMan bin assignment (PLAZA 5.0)

Genes assigned to this bin (2):
- TRITD6Av1G146330
- TRITD6Bv1G133080

MapMan bin: Protein biosynthesis > ribosome biogenesis > rRNA biosynthesis > post-transcriptional rRNA modification > pseudouridylation > H/ACA small nucleolar ribonucleoprotein (snoRNP) rRNA pseudouridylation complex > core component Nop10
Identifier: 17.1.1.2.2.1.3
Parent bin: Protein biosynthesis > ribosome biogenesis > rRNA biosynthesis > post-transcriptional rRNA modification > pseudouridylation > H/ACA small nucleolar ribonucleoprotein (snoRNP) rRNA pseudouridylation complex
